One subsystem of AGORA2 Paenibacillus senegalensis JC66, a genome-scale metabolic model of Paenibacillus senegalensis JC66, version 2.01: 4 reactions and 4 genes.
Reactions are grouped by the subsystem they have in other AGORA2 strains.

- Dimethylallyl diphosphate + Isopentenyl diphosphate => Geranyl diphosphate + Diphosphate in the cytoplasm. Dimethylallyltranstransferase (EC 2.5.1.1), encoded by unknown genes and PSHG_RS14610 and unknown gene.
- Geranyl diphosphate + Isopentenyl diphosphate => Farnesyl diphosphate + Diphosphate in the cytoplasm. Geranyltranstransferase (EC 2.5.1.10), encoded by PSHG_RS14610 and unknown genes.
- Farnesyl diphosphate + Isopentenyl diphosphate => 2-trans,6-trans,10-trans-geranylgeranyl diphosphate(3-) + Diphosphate in the cytoplasm. Farnesyltranstransferase (EC 2.5.1.29), encoded by PSHG_RS14125 or PSHG_RS14150.
- Farnesyl diphosphate + Isopentenyl diphosphate => Diphosphate + trans,trans,cis-Geranylgeranyl diphosphate in the cytoplasm. Farnesyltranstransferase (Trans, Trans, Cis-Geranylgeranyl Diphosphate-Generating) (EC 2.5.1.-), encoded by PSHG_RS03415.

Genes: PSHG_RS14610, PSHG_RS14125, PSHG_RS14150, PSHG_RS03415

Subsystem: Cholesterol metabolism